A KEGG organism pathway
Organism: Streptomyces griseochromogenes (Prokaryotes > Bacteria > Actinomycetota > Streptomyces)
Projected from a reference pathway through KEGG orthologs, so not all of it need apply to this organism.

## Reaction sequence 1 (genes listed for only part of it)
1. Pretetramid => 6-Methylpretetramide. S-Adenosyl-L-methionine + Pretetramid <=> S-Adenosyl-L-homocysteine + 6-Methylpretetramide (R09189, EC 2.1.1.-). Catalysed by C-methyltransferase: AVL59_45160.
2. 6-Methylpretetramide => 4-Hydroxy-6-methylpretetramide. 6-Methylpretetramide + NADPH + Oxygen + H+ <=> 4-Hydroxy-6-methylpretetramide + NADP+ + H2O (R05463, EC 1.14.13.232). Catalysed by 6-methylpretetramide 4-monooxygenase: AVL59_46200.
3. 4-Hydroxy-6-methylpretetramide => 4-Keto-anhydrotetracycline. 4-Hydroxy-6-methylpretetramide + NADPH + Oxygen + H+ <=> 4-Keto-anhydrotetracycline + NADP+ + H2O (R05462, EC 1.14.13.233). Catalysed by 6-methylpretetramide 4-monooxygenase / 4-hydroxy-6-methylpretetramide 12a-monooxygenase: AVL59_46185.
  Alternative to steps 2-3: 6-Methylpretetramide => 4-Keto-anhydrotetracycline. 6-Methylpretetramide + 2 NADPH + 2 H+ + 2 Oxygen <=> 4-Keto-anhydrotetracycline + 2 NADP+ + 2 H2O (R09190, EC 1.14.13.232, 1.14.13.233). Catalysed by 6-methylpretetramide 4-monooxygenase / 4-hydroxy-6-methylpretetramide 12a-monooxygenase: AVL59_46185.
4. 4-Keto-anhydrotetracycline => 4-Amino-anhydrotetracycline. Reaction R09197. No gene is listed for this step.
5. 4-Amino-anhydrotetracycline => Anhydrotetracycline. Reaction R09191. No gene is listed for this step.
6. Anhydrotetracycline => 5a,11a-Dehydrotetracycline. Reaction R04060. No gene is listed for this step.
7. 5a,11a-Dehydrotetracycline => Tetracycline. Reaction R05459. No gene is listed for this step.
8. Tetracycline => Chlortetracycline. Tetracycline + FADH2 + Cl- + Oxygen + H+ <=> Chlortetracycline + FAD + 2 H2O (R11478, EC 1.14.19.49). Catalysed by tetracycline 7-halogenase / FADH2 O2-dependent halogenase: AVL59_19215.

## Further reactions
  Malonyl-CoA + Malonamoyl-[acyl-carrier protein] => 18-Carbamoyl-3,5,7,9,11,13,15,17-octaoxooctadecanoyl-[acp]. Malonamoyl-[acyl-carrier protein] + 8 Malonyl-CoA <=> 18-Carbamoyl-3,5,7,9,11,13,15,17-octaoxooctadecanoyl-[acp] + 8 CO2 + 8 CoA (R11516, EC 2.3.1.260). Catalysed by minimal PKS ketosynthase (KS/KS alpha): AVL59_46045; minimal PKS chain-length factor (CLF/KS beta): AVL59_46040; minimal PKS acyl carrier protein: AVL59_46035.
  18-Carbamoyl-3,5,7,9,11,13,15,17-octaoxooctadecanoyl-[acp] => C-9 Reduced nonaketamide. 18-Carbamoyl-3,5,7,9,11,13,15,17-octaoxooctadecanoyl-[acp] + NADPH + H+ <=> C-9 Reduced nonaketamide + NADP+ (R06642, EC 1.1.1.-). Catalysed by ketoreductase: AVL59_46175.
  Nonaketamide monocyclic intermediate <=> Nonaketamide tricyclic intermediate (R09188). Catalysed by cyclase: AVL59_46195.

## Other genes on the map
  AVL59_00130: hypothetical protein [K21297; EC 1.5.1.36]

Name of this pathway: Tetracycline biosynthesis - Streptomyces griseochromogenes
KEGG pathway sgs00253
Class: Metabolism > Metabolism of terpenoids and polyketides

Tetracyclines are aromatic polyketide antibiotics produced by Streptomyces species via type II polyketide synthases (PKSs). Tetracyclines contain a linear tetracyclic skeleton, which is formed from a malonamate starter unit and malonyl-CoA extender units through a common polyketide pathway. This diagram shows biosynthesis of naturally occurring tetracyclines (tetracycline, oxytetracycline and chlortetracycline) via a common intermediate anhydrotetracycline.

## Modules complete in this genome
  Type II polyketide backbone biosynthesis, acyl-CoA + malonyl-CoA => polyketide (M00778)
